A KEGG organism pathway
Organism: Colwellia sp. PAMC 21821 (Prokaryotes > Bacteria > other Gammaproteobacteria > Colwellia)
Derived from the reference map by orthology, which does not show that the pathway is active here.

[Genes]
A3Q33_11070: agmatinase [K01476; EC 3.5.3.1]
A3Q33_02055: ornithine decarboxylase [K01581; EC 4.1.1.17]
A3Q33_06385: ubiquinol-cytochrome c reductase iron-sulfur subunit [K00411; EC 7.1.1.8]

Name of this pathway: Efferocytosis - Colwellia sp. PAMC 21821
KEGG pathway colw04148
Class: Cellular Processes > Transport and catabolism
